beta-Lactam resistance - Alkalitalea saponilacus
KEGG pathway asx01501
Organism: Alkalitalea saponilacus (Prokaryotes > Bacteria > Bacteroidota > Alkalitalea)
Genes are placed on KEGG's reference pathway by orthology. The organism may not use every step.
Only part of this genome's gene assignments is listed here.
Class: Human Diseases > Drug resistance: antimicrobial

[Interactions and regulation (reference wiring, genes placed by orthology)]
  beta-Lactam antibiotics inhibits CDL62_09380 [mrcA]/CDL62_09445 [mrcA], mrdA, CDL62_04210 [ftsI] and the complex of CDL62_13185 [acrB] + CDL62_13180 [acrA].

[Genes]
  CDL62_13460: CopY family transcriptional repressor [K02171]
  CDL62_13180: efflux RND transporter periplasmic adaptor subunit [K03585]
  CDL62_04210: peptidoglycan glycosyltransferase [K03587; EC 3.4.16.4]
  CDL62_09380: peptidoglycan glycosyltransferase [K05366; EC 2.4.99.28, 3.4.16.4]
  CDL62_09445: penicillin-binding protein [K05366; EC 2.4.99.28, 3.4.16.4]
  mrdA (CDL62_06735): penicillin-binding protein 2 [K05515; EC 3.4.16.4]
  CDL62_13185: acriflavin resistance protein [K18138]
